Protein glycosylation in Nicotiana tabacum

Class: Protein modification. Proteins placed by automatic annotation (unreviewed entries).

Member: alpha-1,3-mannosyl-glycoprotein 2-beta-N-acetylglucosaminyltransferase (EC 2.4.1.101). Genes: gnTI (Q8GUA4), GntI (Q8VXD3), Q9ST97
  N(4)-(alpha-D-Man-(1->3)-[alpha-D-Man-(1->3)-[alpha-D-Man-(1->6)]-alpha-D-Man-(1->6)]-beta-D-Man-(1->4)-beta-D-GlcNAc-(1->4)-beta-D-GlcNAc)-L-asparaginyl-[protein] (N-glucan mannose isomer 5A1,2) + UDP-N-acetyl-alpha-D-glucosamine = N(4)-{beta-D-GlcNAc-(1->2)-alpha-D-Man-(1->3)-[alpha-D-Man-(1->3)-[alpha-D-Man-(1->6)]-alpha-D-Man-(1->6)]-beta-D-Man-(1->4)-beta-D-GlcNAc-(1->4)-beta-D-GlcNAc}-L-asparaginyl-[protein] + UDP + H(+) [RHEA:11456]
Member: alpha-1,6-mannosyl-glycoprotein 2-beta-N-acetylglucosaminyltransferase (EC 2.4.1.143). Genes: LOC107770333 (A0A1S3XZI5), LOC107773722 (A0A1S3Y977)
  an N(4)-{beta-D-GlcNAc-(1->2)-alpha-D-Man-(1->3)-[alpha-D-Man-(1->6)]-beta-D-Man-(1->4)-beta-D-GlcNAc-(1->4)-beta-D-GlcNAc}-L-asparaginyl-[protein] + UDP-N-acetyl-alpha-D-glucosamine = N(4)-{beta-D-GlcNAc-(1->2)-alpha-D-Man-(1->3)-[beta-D-GlcNAc-(1->2)-alpha-D-Man-(1->6)]-beta-D-Man-(1->4)-beta-D-GlcNAc-(1->4)-beta-D-GlcNAc}-L-asparaginyl-[protein] + UDP + H(+) [RHEA:12941]
Member: UDP-N-acetylglucosamine--dolichyl-phosphate N-acetylglucosaminephosphotransferase (EC 2.7.8.15). Genes: LOC107801615 (A0A1S4AUP8)
  a di-trans,poly-cis-dolichyl phosphate + UDP-N-acetyl-alpha-D-glucosamine = an N-acetyl-alpha-D-glucosaminyl-diphospho-di-trans,poly-cis-dolichol + UMP [RHEA:13289]
Member: dolichyl-diphosphooligosaccharide--protein glycotransferase (EC 2.4.99.18). Genes: LOC107779648 (A0A1S3YTL8), LOC107787399 (A0A1S3ZJR4), LOC107812689 (A0A1S4BWU9), LOC107830994 (A0A1S4DLZ3)
  a di-trans,poly-cis-dolichyl diphosphooligosaccharide + L-asparaginyl-[protein] = N(4)-(oligosaccharide-(1->4)-N-acetyl-beta-D-glucosaminyl-(1->4)-N-acetyl-beta-D-glucosaminyl)-L-asparaginyl-[protein] + a di-trans,poly-cis-dolichyl diphosphate + H(+) [RHEA:22980]
Member: GDP-Man:Man1GlcNAc2-PP-dolichol alpha-1,3-mannosyltransferase (EC 2.4.1.132); GDP-Man:Man2GlcNAc2-PP-dolichol alpha-1,6-mannosyltransferase (EC 2.4.1.257). Genes: LOC107792493 (A0A1S4A0S0)
  a beta-D-Man-(1->4)-beta-D-GlcNAc-(1->4)-alpha-D-GlcNAc-diphospho-di-trans,poly-cis-dolichol + GDP-alpha-D-mannose = an alpha-D-Man-(1->3)-beta-D-Man-(1->4)-beta-D-GlcNAc-(1->4)-alpha-D-GlcNAc-diphospho-di-trans,poly-cis-dolichol + GDP + H(+) [RHEA:29515]
  an alpha-D-Man-(1->3)-beta-D-Man-(1->4)-beta-D-GlcNAc-(1->4)-alpha-D-GlcNAc-diphospho-di-trans,poly-cis-dolichol + GDP-alpha-D-mannose = an alpha-D-Man-(1->3)-[alpha-D-Man-(1->6)]-beta-D-Man-(1->4)-beta-D-GlcNAc-(1->4)-alpha-D-GlcNAc-diphospho-di-trans,poly-cis-dolichol + GDP + H(+) [RHEA:29519]
Member: GDP-Man:Man3GlcNAc2-PP-dolichol alpha-1,2-mannosyltransferase (EC 2.4.1.131). Genes: LOC107791614 (A0A1S3ZY21), LOC107810019 (A0A1S4BMV0)
  an alpha-D-Man-(1->3)-[alpha-D-Man-(1->6)]-beta-D-Man-(1->4)-beta-D-GlcNAc-(1->4)-alpha-D-GlcNAc-diphospho-di-trans,poly-cis-dolichol + 2 GDP-alpha-D-mannose = an alpha-D-Man-(1->2)-alpha-D-Man-(1->2)-alpha-D-Man-(1->3)-[alpha-D-Man-(1->6)]-beta-D-Man-(1->4)-beta-D-GlcNAc-(1->4)-alpha-D-GlcNAc-diphospho-di-trans,poly-cis-dolichol + 2 GDP + 2 H(+) [RHEA:29523]
Member: ditrans,polycis-polyprenyl diphosphate synthase [(2E,6E)-farnesyl diphosphate specific] (EC 2.5.1.87). Genes: LOC107820482 (A0A1S4CMA0), LOC107832509 (A0A1S4DR00)
  n isopentenyl diphosphate + (2E,6E)-farnesyl diphosphate = a di-trans,poly-cis-polyprenyl diphosphate + n diphosphate [RHEA:53008]
Other members. Genes: FucT (D6RSA0), NtDAD1 (Q4LDW5), erp1 (Q9ZS49), LOC107759559 (A0A1S3WZE6), LOC107760105 (A0A1S3X0U4), LOC107760709 (A0A1S3X390), LOC107761699 (A0A1S3X6E3), LOC107763356 (A0A1S3XBW8), LOC107766558 (A0A1S3XLP3), LOC107766938 (A0A1S3XN32), LOC107767964 (A0A1S3XRI0), LOC107768355 (A0A1S3XSN7), LOC107768354 (A0A1S3XSW0), LOC107768807 (A0A1S3XUS9), LOC107769087 (A0A1S3XUZ0), LOC107772710 (A0A1S3Y5Z0), LOC107774288 (A0A1S3YAN1), LOC107775766 (A0A1S3YG61), LOC107776607 (A0A1S3YIE5), LOC107776405 (A0A1S3YIL2), LOC107777601 (A0A1S3YLK3), LOC107777671 (A0A1S3YMT6), LOC107778787 (A0A1S3YRA3), LOC107779445 (A0A1S3YT35), LOC107779654 (A0A1S3YTX5), LOC107780225 (A0A1S3YVB7), LOC107782449 (A0A1S3Z306), LOC107783067 (A0A1S3Z595), LOC107783169 (A0A1S3Z5F3), LOC107784534 (A0A1S3Z9X9), LOC107787404 (A0A1S3ZJ04), LOC107788514 (A0A1S3ZMA8), LOC107788733 (A0A1S3ZN08), LOC107788534 (A0A1S3ZN54), LOC107789522 (A0A1S3ZR54), LOC107794310 (A0A1S4A6K6), LOC107796893 (A0A1S4AFG0), LOC107797347 (A0A1S4AG82), LOC107797790 (A0A1S4AHL8), LOC107801121 (A0A1S4AT23), LOC107801603 (A0A1S4AV35), LOC107802106 (A0A1S4AWG0), LOC107805400 (A0A1S4B7U2), LOC107805875 (A0A1S4B9B1), LOC107806005 (A0A1S4B9N1), LOC107807407 (A0A1S4BEG5), LOC107809018 (A0A1S4BJR7), LOC107809475 (A0A1S4BL64), LOC107809789 (A0A1S4BM99), LOC107810872 (A0A1S4BQM6), LOC107811827 (A0A1S4BU10), LOC107814825 (A0A1S4C3N7), LOC107815141 (A0A1S4C4T3), LOC107817629 (A0A1S4CCP3), LOC107817679 (A0A1S4CDJ7), LOC107818141 (A0A1S4CEK8), LOC107818951 (A0A1S4CH50), LOC107819505 (A0A1S4CIS6), LOC107820440 (A0A1S4CLS7), LOC107820533 (A0A1S4CMN8), LOC107821054 (A0A1S4CPF2), LOC107821488 (A0A1S4CQW5), LOC107822577 (A0A1S4CU23), LOC107823850 (A0A1S4CY17), LOC107824874 (A0A1S4D1H2), LOC107827179 (A0A1S4D8Q2), LOC107828004 (A0A1S4DBD0), LOC107828523 (A0A1S4DDQ1), LOC107829716 (A0A1S4DGT0), LOC107830046 (A0A1S4DHZ6), LOC107830280 (A0A1S4DIQ6), LOC107831641 (A0A1S4DNB0), LOC107832579 (A0A1S4DS11)
